# Virion - Adenovirus - Macaca mulatta (rhesus monkey)
KEGG pathway mcc03267
Organism: Macaca mulatta (rhesus monkey) (Eukaryotes > Animals > Mammals > Primates)
Genes are placed on KEGG's reference pathway by orthology. The organism may not use every step.
Class: Genetic Information Processing > Information processing in viruses

Genes
- CD46 (714082): membrane cofactor protein precursor [K04007]
- CD80 (732518): T-lymphocyte activation antigen CD80 precursor [K05412]
- CD86 (714390): T-lymphocyte activation antigen CD86 precursor [K05413]
- CXADR (716409): coxsackievirus and adenovirus receptor isoform X1 [K06788]
